Organism: Ureibacillus sinduriensis BLB-1 = JCM 15800. Proteins placed by automatic annotation (unreviewed entries).

Member: coproporphyrinogen III oxidase (coproporphyrin-forming) (EC 1.3.3.15). Genes: CD33_09760 (A0A0A3HTQ0), CD33_03625 (A0A0A3IQV2)
  coproporphyrinogen III + 3 O2 = coproporphyrin III + 3 H2O2 [RHEA:43436]
Member: coproporphyrin ferrochelatase (EC 4.99.1.9). Genes: cpfC (CD33_09755, A0A0A3HZJ9)
  Fe-coproporphyrin III + 2 H(+) = coproporphyrin III + Fe(2+) [RHEA:49572]

Pathway: protoheme biosynthesis (porphyrin-containing compound metabolism) in Ureibacillus sinduriensis BLB-1 = JCM 15800.
